Clusters of the STRING functional association network
Organism: Acinetobacter junii

Oxidoreductase activity, acting on a heme group of donors: cyoA, cyoB, cyoC, cyoD, cyoE
Cation:cation antiporter activity: APU49834.1, phaC, APU49836.1, APU49837.1, phaF, APU49839.1
Mixed, incl. Amino acid permease, and Tautomerase/MIF superfamily: APU49157.1, APU49158.1, lip3, APU49160.1, APU49161.1
Mixed, incl. Vitamin metabolic process, and Phosphotransferase system (PTS): APU47056.1, fokIM, ribD, nrdR, APU47061.1, glnK, APU47063.1, APU47294.1, nusB, ribH, ribB, APU47350.1, ribA, suhB, coaBC, APU47851.1, comEA, pcnB, folK, panB, panC, yhbJ, APU47858.1, APU47859.1, coaX, APU48006.1, ribB-2, panD, coaD, APU48818.1, APU48982.1, APU48983.1, APU48984.1, folB, APU48986.1, APU48988.1, APU48989.1, folE, folP, ptsP
Mixed, incl. Cellular modified amino acid biosynthetic process, and Coenzyme A metabolic process: coaBC, APU47851.1, comEA, pcnB, folK, panB, panC, yhbJ, APU47858.1, APU47859.1, coaX, APU48006.1, panD, coaD, APU48818.1, APU48982.1, APU48983.1, APU48984.1, folB, APU48986.1, APU48988.1, APU48989.1, folE, folP, ptsP
Mixed, incl. Pantothenate metabolic process, and Phosphotransferase system (PTS): coaBC, APU47851.1, comEA, pcnB, panB, panC, yhbJ, APU47858.1, APU47859.1, coaX, APU48006.1, panD, coaD, APU48818.1, ptsP
Pantothenate metabolic process, and Coenzyme A biosynthesis: coaBC, panB, panC, coaX, APU48006.1, panD, coaD, APU48818.1
Mixed, incl. RNA repair, and UTP metabolic process: APU47851.1, comEA, pcnB, yhbJ, APU47859.1
Tetrahydrofolate biosynthetic process, and Regulation of ketone biosynthetic process: folK, APU48982.1, APU48983.1, APU48984.1, folB, APU48986.1, APU48988.1, APU48989.1, folE, folP
Tetrahydrofolate biosynthetic process: folK, APU48984.1, folB, folE, folP
rRNA-binding, and Peptide binding: rplC, rplD, rplW, rplB, rpsS, rplP, rpmC, rplN, rplX, rplE, rpsH, rplF, rplR, rpmD, rplO, secY, rpmJ, rplL, rplJ, rplA, rplK
Mixed, incl. Riboflavin metabolic process, and Transcription antitermination: APU47056.1, fokIM, ribD, nrdR, APU47061.1, glnK, APU47063.1, APU47294.1, nusB, ribH, ribB, ribA, suhB, ribB-2
Riboflavin metabolic process: APU47056.1, ribD, ribH, ribB, ribA, ribB-2
rRNA-binding: rplC, rplD, rplW, rplB, rpsS, rplP, rpmC, rplN, rplX, rplE, rpsH, rplF, rplR, rpmD, rplO, secY
Mixed, incl. ATP-cone domain, and Ammonia transport: fokIM, nrdR, APU47061.1, glnK, APU47063.1
Mixed, incl. Thiamine metabolic process, and Biotin metabolic process: thiL, tenA, grxC, yibN_1, rsgA, orn, APU47743.1, APU47744.1, BVL33_05600, APU48016.1, bioA, APU48018.1, bioC, bioD1, APU48021.1, APU48046.1, bioB, queG, nnrD, thiS, thiG, APU50015.1, APU48987.1, thiM, thiE, thiC
Mixed, incl. Thiamine metabolic process, and ThiF family: thiL, tenA, grxC, yibN_1, rsgA, orn, APU47743.1, APU47744.1, APU48046.1, queG, nnrD, thiS, thiG, APU50015.1, APU48987.1, thiM, thiE, thiC
Thiamine metabolic process: tenA, APU48046.1, thiS, thiG, APU48987.1, thiM, thiE, thiC
Mixed, incl. Large ribosomal subunit, and Peptide binding: rplE, rplF, rplR, rpmD, rplO, secY
Mixed, incl. Glutaredoxin, and PurM-like, N-terminal domain: thiL, grxC, yibN_1, rsgA, orn
Biotin metabolic process: APU48016.1, bioA, APU48018.1, bioC, bioD1
Nicotinate and nicotinamide metabolism, and Inositol monophosphatase-like: APU47226.1, APU47340.1, dtd, pncB, BVL33_04580, APU47835.1, APU47836.1, nadA, BVL33_05110, APU47926.1, nadE, APU48257.1, APU49998.1, APU48338.1, sthA, ppnK, BVL33_11740, cysQ, APU49120.1, APU49121.1, nudC_1
Nicotinate and nicotinamide metabolism: APU47340.1, dtd, pncB, BVL33_04580, APU47835.1, APU47836.1, APU47926.1, nadE, APU48257.1, APU48338.1, sthA, ppnK, nudC_1
NAD(P)+ transhydrogenase activity, and Pyridine nucleotide biosynthetic process: BVL33_04580, APU47835.1, APU47836.1, nadE, APU48257.1, sthA, ppnK
Mixed, incl. Thioredoxin-like superfamily, and Oxidoreductase activity, acting on a sulfur group of donors: bsaA_1, APU47132.1, APU47390.1, APU47391.1, APU47392.1, APU47393.1, APU47394.1, APU47395.1, APU47396.1, APU47397.1, BVL33_02115, APU47406.1, gpo, gshB, APU47826.1, APU47827.1, APU47828.1, APU49979.1, APU47865.1, APU49981.1, APU49980.1, trxA, APU48045.1, trxB, fur, APU48363.1, APU48525.1, APU48527.1, ahpC, APU48567.1, APU48568.1, APU48569.1, APU48572.1, APU48686.1, APU50017.1, APU49038.1, BVL33_11365, APU49061.1, bsaA_2, msrB, APU49270.1, APU49613.1, APU49614.1, APU49616.1, APU49617.1, APU50036.1, msrA, APU49770.1, APU49773.1, APU49778.1
Mixed, incl. Glutathione metabolism, and Oxidoreductase activity, acting on a sulfur group of donors: bsaA_1, APU47132.1, APU47390.1, APU47391.1, APU47392.1, APU47393.1, APU47394.1, APU47395.1, APU47396.1, APU47397.1, BVL33_02115, APU47406.1, gpo, gshB, APU47826.1, APU47827.1, APU47828.1, APU49979.1, trxA, APU48045.1, trxB, fur, APU48363.1, APU48525.1, APU48527.1, ahpC, APU48572.1, APU48686.1, APU50017.1, APU49038.1, BVL33_11365, APU49061.1, bsaA_2, msrB, APU49270.1, APU49613.1, APU49614.1, APU49616.1, APU49617.1, APU50036.1, msrA, APU49770.1, APU49773.1, APU49778.1
Glutathione metabolism, and Antioxidant activity: bsaA_1, APU47132.1, APU47397.1, BVL33_02115, APU47406.1, gpo, gshB, trxA, APU48045.1, trxB, fur, APU48363.1, APU48525.1, APU48527.1, ahpC, APU48572.1, APU48686.1, APU50017.1, APU49038.1, BVL33_11365, APU49061.1, bsaA_2, APU49270.1, APU49613.1, APU49614.1, APU49616.1, APU49617.1, APU50036.1, APU49770.1, APU49773.1, APU49778.1
Glutathione metabolism: bsaA_1, APU47132.1, APU47397.1, gpo, gshB, APU48045.1, APU48363.1, APU48525.1, APU48572.1, APU48686.1, APU49061.1, bsaA_2, APU49270.1, APU49773.1
Glutathione S-transferase, C-terminal: APU47132.1, APU48525.1, APU48572.1, APU49270.1, APU49773.1
Glutathione peroxidase, and Glutathione biosynthesis: bsaA_1, gpo, gshB, APU48686.1, bsaA_2
Mixed, incl. Antioxidant activity, and DJ-1/PfpI: trxA, trxB, fur, APU48527.1, ahpC, APU50017.1, APU49038.1, BVL33_11365, APU49613.1, APU49614.1, APU49616.1, APU49617.1, APU50036.1, APU49770.1
Reactive oxygen species metabolic process, and Thioredoxin: trxA, trxB, APU48527.1, ahpC, APU50017.1, APU49770.1
Mixed, incl. AhpC/TSA family, and Protein-tyrosine phosphatase, active site: APU49613.1, APU49614.1, APU49616.1, APU49617.1, APU50036.1
Mixed, incl. Oxidoreductase activity, acting on a sulfur group of donors, disulfide as acceptor, and Glutaredoxin: APU47390.1, APU47391.1, APU47392.1, APU47393.1, APU47394.1, APU47395.1, APU47396.1, APU47826.1, APU47827.1, APU47828.1, APU49979.1, msrB, msrA
Mixed, incl. Thioredoxin, and Nucleoside transport: APU47390.1, APU47391.1, APU47392.1, APU47393.1, APU47394.1, APU47395.1, APU47396.1
Mixed, incl. Ribosomal protein L2, domain 2, and Nucleotide-binding alpha-beta plait domain superfamily: rplC, rplD, rplW, rplB, rplP, rpmC, rplX
Oxidoreductase activity, acting on a sulfur group of donors, disulfide as acceptor, and Glutaredoxin: APU47826.1, APU47827.1, APU47828.1, APU49979.1, msrB, msrA
Mixed, incl. Glyoxalase III activity, and Lipid phosphatase activity: APU47865.1, APU49981.1, APU49980.1, APU48567.1, APU48568.1, APU48569.1
Mixed, incl. Iron-sulfur cluster assembly, and Prosthetic group metabolic process: APU47141.1, soj_1, BVL33_00540, APU47296.1, APU47297.1, APU49941.1, APU49942.1, adeT, erpA, engB, nsrR, APU47627.1, APU47628.1, APU47630.1, APU48183.1, modB, APU48185.1, APU48302.1, bphD, APU48304.1, rubA, APU48644.1, pdtaR, APU48646.1, APU48647.1, nirD, APU48649.1, APU48650.1, moaA, APU48653.1, moaE, APU48655.1, APU48656.1, grxD, APU49125.1, hupB, APU49127.1, APU49128.1, iscR, iscS, iscU, iscA, hscB, hscA, fdx, APU49243.1, APU49368.1, nfuA, iscX
Mixed, incl. Prosthetic group metabolic process, and Nitrate assimilation: engB, nsrR, APU47627.1, APU47628.1, APU47630.1, APU48183.1, modB, APU48185.1, APU48302.1, bphD, APU48304.1, rubA, APU48644.1, pdtaR, APU48646.1, APU48647.1, nirD, APU48649.1, APU48650.1, moaA, APU48653.1, moaE, APU48655.1, APU48656.1, APU49243.1, APU49368.1
